Thiamine biosynthesis in Dorea formicigenerans ATCC 27755

Genome GCF_025150245.1 (Clostridia); 9 of 11 orthologous groups present.

- ThiC, 4-amino-2-methyl-5-hydroxymethylpyrimidine (HMP) synthase ThiC (COG0422; EC 4.1.99.17): NQ560_RS07020 (WP_005336130.1, 436 aa)
  5-amino-1-(5-phospho-beta-D-ribosyl)imidazole + S-adenosyl-L-methionine = 4-amino-2-methyl-5-(phosphooxymethyl)pyrimidine + CO + 5'-deoxyadenosine + formate + L-methionine + 3 H(+)
- ThiD, Hydroxymethylpyrimidine/phosphomethylpyrimidine kinase (COG0351; EC 2.7.1.49;EC 2.7.4.7): NQ560_RS12170 (WP_005333737.1, 267 aa)
  4-amino-5-hydroxymethyl-2-methylpyrimidine + ATP = 4-amino-2-methyl-5-(phosphooxymethyl)pyrimidine + ADP + H(+); 4-amino-2-methyl-5-(phosphooxymethyl)pyrimidine + ATP = 4-amino-2-methyl-5-(diphosphooxymethyl)pyrimidine + ADP
- ThiS, Sulfur carrier protein ThiS (COG2104): NQ560_RS04620 (WP_040015645.1, 68 aa), NQ560_RS10080 (WP_005333953.1, 67 aa)
- ThiE, Thiamine monophosphate synthase (COG0352; EC 2.5.1.3): NQ560_RS03400 (WP_117606644.1, 224 aa), NQ560_RS12180 (WP_005333734.1, 214 aa)
  (1) 2-[(2R,5Z)-2-carboxy-4-methylthiazol-5(2H)-ylidene]ethyl phosphate + 4-amino-2-methyl-5-(diphosphooxymethyl)pyrimidine + 2 H(+) = thiamine phosphate + CO2 + diphosphate. (2) 2-(2-carboxy-4-methylthiazol-5-yl)ethyl phosphate + 4-amino-2-methyl-5-(diphosphooxymethyl)pyrimidine + 2 H(+) = thiamine phosphate + CO2 + diphosphate. (3) 4-methyl-5-(2-phosphooxyethyl)-thiazole + 4-amino-2-methyl-5-(diphosphooxymethyl)pyrimidine + H(+) = thiamine phosphate + diphosphate
- ThiI, Adenylyl- and sulfurtransferase ThiI (COG0301; EC 2.8.1.4): NQ560_RS05910 (WP_005331688.1, 393 aa)
  [ThiI sulfur-carrier protein]-S-sulfanyl-L-cysteine + a uridine in tRNA + 2 reduced [2Fe-2S]-[ferredoxin] + ATP + H(+) = [ThiI sulfur-carrier protein]-L-cysteine + a 4-thiouridine in tRNA + 2 oxidized [2Fe-2S]-[ferredoxin] + AMP + diphosphate
- ThiG, Thiazole synthase ThiGH, ThiG subunit (COG2022; EC 2.8.1.10): NQ560_RS10075 (WP_040015665.1, 261 aa)
  [ThiS sulfur-carrier protein]-C-terminal-Gly-aminoethanethioate + 2-iminoacetate + 1-deoxy-D-xylulose 5-phosphate = [ThiS sulfur-carrier protein]-C-terminal Gly-Gly + 2-[(2R,5Z)-2-carboxy-4-methylthiazol-5(2H)-ylidene]ethyl phosphate + 2 H2O + H(+)
- ThiH, 2-iminoacetate synthase ThiH (COG1060; EC 4.1.99.19): NQ560_RS10070 (WP_005333949.1, 413 aa)
  L-tyrosine + S-adenosyl-L-methionine + NADPH = 2-iminoacetate + 4-methylphenol + 5'-deoxyadenosine + L-methionine + NADP(+)
- ThiM, Hydroxyethylthiazole kinase (COG2145; EC 2.7.1.50): NQ560_RS12185 (WP_040015517.1, 273 aa)
  5-(2-hydroxyethyl)-4-methylthiazole + ATP = 4-methyl-5-(2-phosphooxyethyl)-thiazole + ADP + H(+)
- ThiN, Thiamine pyrophosphokinase (COG1564; EC 2.7.6.2): NQ560_RS11065 (WP_005334336.1, 219 aa)
  thiamine + ATP = thiamine diphosphate + AMP + H(+)
Not found in this genome: ThiL (COG0611), ThiR (COG1992)
